Pathway: Arginine biosynthesis - Bacillus wiedmannii
KEGG pathway bwd00220
Organism: Bacillus wiedmannii (Prokaryotes > Bacteria > Bacilli > Bacillus)
Genes are placed on KEGG's reference pathway by orthology. The organism may not use every step.
Class: Metabolism > Amino acid metabolism

[Ornithine biosynthesis, glutamate => ornithine (module M00028, complete in this genome)]
(1) L-Glutamate => N-Acetyl-L-glutamate. Acetyl-CoA + L-Glutamate <=> CoA + N-Acetyl-L-glutamate (R00259, EC 2.3.1.1). Catalysed by amino-acid N-acetyltransferase: CT694_04690; glutamate N-acetyltransferase / amino-acid N-acetyltransferase: CT694_22240.
(2) N-Acetyl-L-glutamate => N-Acetyl-L-glutamate 5-phosphate. ATP + N-Acetyl-L-glutamate <=> ADP + N-Acetyl-L-glutamate 5-phosphate (R02649, EC 2.7.2.8). Catalysed by acetylglutamate kinase: argB (CT694_22235).
(3) N-Acetyl-L-glutamate 5-phosphate => N-Acetyl-L-glutamate 5-semialdehyde. N-Acetyl-L-glutamate 5-semialdehyde + Orthophosphate + NADP+ <=> N-Acetyl-L-glutamate 5-phosphate + NADPH + H+ (R03443, EC 1.2.1.38). Catalysed by N-acetyl-gamma-glutamyl-phosphate reductase: CT694_22245.
(4) N-Acetyl-L-glutamate 5-semialdehyde => N-Acetylornithine. N-Acetylornithine + 2-Oxoglutarate <=> N-Acetyl-L-glutamate 5-semialdehyde + L-Glutamate (R02283, EC 2.6.1.11). Catalysed by acetylornithine/N-succinyldiaminopimelate aminotransferase: CT694_16150, CT694_22230.
(5) N-Acetylornithine => L-Ornithine. N-Acetylornithine + H2O <=> Acetate + L-Ornithine (R00669, EC 3.5.1.16). Catalysed by acetylornithine deacetylase: CT694_12185. Alternatively: N-Acetylornithine + L-Glutamate <=> L-Ornithine + N-Acetyl-L-glutamate (R02282, EC 2.3.1.35). Catalysed by glutamate N-acetyltransferase / amino-acid N-acetyltransferase: CT694_22240.

[Arginine biosynthesis, ornithine => arginine (module M00844, complete in this genome)]
(1) Carbamoyl phosphate + L-Ornithine => L-Citrulline. Carbamoyl phosphate + L-Ornithine <=> Orthophosphate + L-Citrulline (R01398, EC 2.1.3.3). Catalysed by ornithine carbamoyltransferase: argF (CT694_22225), argF (CT694_32370).
(2) L-Citrulline + L-Aspartate => N-(L-Arginino)succinate. ATP + L-Citrulline + L-Aspartate <=> AMP + Diphosphate + N-(L-Arginino)succinate (R01954, EC 6.3.4.5). Catalysed by argininosuccinate synthase: CT694_24745.
(3) N-(L-Arginino)succinate => L-Arginine + Fumarate. N-(L-Arginino)succinate <=> Fumarate + L-Arginine (R01086, EC 4.3.2.1). Catalysed by argininosuccinate lyase: CT694_18875, argH (CT694_24740).

[Ornithine-ammonia cycle (module M00978, partly present)]
(1) Ammonia => L-Glutamine. ATP + L-Glutamate + Ammonia <=> ADP + Orthophosphate + L-Glutamine (R00253, EC 6.3.1.2). Catalysed by glutamine synthetase: glnA (CT694_19955).
(2) L-Glutamine => Carbamoyl phosphate. 2 ATP + L-Glutamine + HCO3- + H2O <=> 2 ADP + Orthophosphate + L-Glutamate + Carbamoyl phosphate (R00575, EC 6.3.5.5). Catalysed by carbamoyl-phosphate synthase large subunit: CT694_20910; carbamoyl-phosphate synthase small subunit: CT694_20915.
(3) Carbamoyl phosphate => L-Citrulline. Reaction R01398 (argF), as in step 1 of module M00844.
(4) L-Citrulline => N-(L-Arginino)succinate. Reaction R01954 (CT694_24745), as in step 2 of module M00844.
(5) N-(L-Arginino)succinate => L-Arginine. Reaction R01086 (CT694_18875, argH), as in step 3 of module M00844.
(6) L-Arginine => CO2 + Ammonia. Reaction R13308. No gene is listed for this step.

[Further reactions]
N-Acetyl-L-citrulline => L-Citrulline. N-Acetyl-L-citrulline + H2O <=> Acetate + L-Citrulline (R09107, EC 3.5.1.16). Catalysed by acetylornithine deacetylase: CT694_12185.
L-Arginine => L-Ornithine + Urea. L-Arginine + H2O <=> L-Ornithine + Urea (R00551, EC 3.5.3.1). Catalysed by arginase: rocF (CT694_00955), rocF (CT694_30415).
L-Glutamate <=> Ammonia. L-Glutamate + NAD+ + H2O <=> 2-Oxoglutarate + Ammonia + NADH + H+ (R00243, EC 1.4.1.2). Catalysed by glutamate dehydrogenase: CT694_08260.
Ammonia <=> Carbamoyl phosphate. ATP + Ammonia + HCO3- <=> ADP + Carbamoyl phosphate + H2O (R00150, EC 2.7.2.2). Catalysed by carbamate kinase: arcC (CT694_32380).
L-Arginine <=> L-Citrulline. L-Arginine + H2O <=> L-Citrulline + Ammonia (R00552, EC 3.5.3.6). Catalysed by arginine deiminase: arcA (CT694_32365).
L-Arginine <=> L-Citrulline. 2 L-Arginine + 3 Reduced flavodoxin + 4 Oxygen <=> 2 L-Citrulline + 2 Nitric oxide + 3 Oxidized flavodoxin + 4 H2O (R11711, EC 1.14.14.47). Catalysed by nitric-oxide synthase, bacterial: CT694_29235.
L-Glutamine => Ammonia. L-Glutamine + H2O <=> L-Glutamate + Ammonia (R00256, EC 3.5.1.2, 6.3.5.5). Catalysed by glutaminase: glsA (CT694_02855); carbamoyl-phosphate synthase large subunit: CT694_20910; carbamoyl-phosphate synthase small subunit: CT694_20915; phosphoribosylformylglycinamidine synthase subunit PurQ / glutaminase: CT694_01790.
Urea => Ammonia + HCO3-. Urea + 2 H2O <=> HCO3- + 2 Ammonia (R13420, EC 3.5.1.5). Catalysed by urease subunit alpha: ureC (CT694_29710); urease subunit beta: CT694_29705; urease subunit gamma: CT694_29700.
2-Oxoglutarate => L-Glutamate. L-Aspartate + 2-Oxoglutarate <=> Oxaloacetate + L-Glutamate (R00355, EC 2.6.1.1). Catalysed by aspartate aminotransferase: CT694_08545.

[Modules complete in this genome]
Ornithine biosynthesis, glutamate => ornithine (M00028)
Arginine biosynthesis, ornithine => arginine (M00844)
